One subsystem of Path2Models BMID000000141409, a genome-scale metabolic model of Moniliophthora perniciosa (strain FA553 / isolate CP02): 8 reactions and 7 genes.
The model assigns no subsystems; reactions are grouped by the KEGG pathway of their KEGG reaction, so a group may be only a fragment of its pathway. Arrows are two-way because the pipeline did not curate directions.

1. Hydrogen selenide:NADP+ oxidoreductase, EC 1.8.1.2, 1.8.1.9
   2 H(+) + 3 H2O + 3 NADP(+) + hydrogen selenide ⇌ 5 H(+) + selenous acid + 3 NADPH  (intracellular)
   Genes: MPER_04744

2. ATP:selenate adenylyltransferase, EC 2.7.7.4
   2 H(+) + selenic acid + ATP ⇌ 2 H(+) + diphosphate(3-) + adenosine 5'-phosphoselenate  (intracellular)
   Genes: MPER_08634

3. Selenomethionine:tRNAMet ligase (AMP-forming), EC 6.1.1.10
   diphosphate(3-) + AMP + Sem-tRNA(Met) ⇌ L-selenomethionine + ATP + tRNA(Met)  (intracellular)
   Genes: MPER_08213 or MPER_10534

4. 5-methyltetrahydropteroyltri-L-glutamate:L-selenohomocysteine Se-methyltransferase, EC 2.1.1.13, 2.1.1.14
   5 H(+) + L-selenomethionine + tetrahydropteroyltri-L-glutamate(4-) ⇌ 5 H(+) + selenohomocysteine + 5-methyltetrahydropteroyltri-L-glutamate(4-)  (intracellular)
   Genes: MPER_01723

5. Selenocystathionine L-homocysteine-lyase (deaminating), EC 4.4.1.8
   2 H(+) + NH4(+) + pyruvate + selenohomocysteine ⇌ 2 H(+) + L-selenocystathionine + H2O  (intracellular)
   Genes: MPER_10633

6. O-phosphorylhomoserine:selenocysteine Se-(3-amino-3-carboxypropyl)transferase, EC 2.5.1.-, 2.5.1.48
   H(+) + O-phosphonato-L-homoserine(2-) + L-selenocysteine zwitterion ⇌ H(+) + L-selenocystathionine + phosphate  (intracellular)
   Genes: MPER_02786

7. O4-succinyl-L-homoserine:L-selenocysteine Se-(3-amino-3-carboxypropyl)transferase, EC 2.5.1.48
   H(+) + L-selenocystathionine + succinate(2-) ⇌ L-selenocysteine zwitterion + O-succinyl-L-homoserinate(1-)  (intracellular)
   Genes: MPER_02786

8. methaneselenol:NADP+ oxidoreductase, EC 1.8.1.9
   2 H2O + 2 NADP(+) + methylselenol ⇌ 2 H(+) + Methylselenic acid + 2 NADPH  (intracellular)
   Genes: MPER_04744

Genes: MPER_04744, MPER_08213, MPER_10534, MPER_02786, MPER_08634, MPER_10633, MPER_01723

Subsystem: Selenocompound metabolism